Coenzyme F0 biosynthesis in Streptomyces luteolifulvus

Class: Cofactor biosynthesis. Proteins placed by automatic annotation (unreviewed entries).

Member: 5-amino-6-(D-ribitylamino)uracil--L-tyrosine 4-hydroxyphenyl transferase (EC 2.5.1.147); 7,8-didemethyl-8-hydroxy-5-deazariboflavin synthase (EC 4.3.1.32). Genes: F7R91_12785 (A0A6H9V498)
  5-amino-6-(D-ribitylamino)uracil + L-tyrosine + S-adenosyl-L-methionine = 5-amino-5-(4-hydroxybenzyl)-6-(D-ribitylimino)-5,6-dihydrouracil + 2-iminoacetate + 5'-deoxyadenosine + L-methionine + H(+) [RHEA:55200]
  5-amino-5-(4-hydroxybenzyl)-6-(D-ribitylimino)-5,6-dihydrouracil + S-adenosyl-L-methionine = 7,8-didemethyl-8-hydroxy-5-deazariboflavin + 5'-deoxyadenosine + L-methionine + NH4(+) + H(+) [RHEA:55204]
